L-valine biosynthesis in Dermatophilus congolensis

Class: Amino-acid biosynthesis. Proteins placed by automatic annotation (unreviewed entries).

Sub-pathway: L-valine from pyruvate
Step 1 of 4: acetolactate synthase (EC 2.2.1.6). Genes: ilvB1 (SAMEA4475696_01010, A0A239VE25), ilvH (SAMEA4475696_01011, A0A239VFG6)
  2 pyruvate + H(+) = (2S)-2-acetolactate + CO2 [RHEA:25249]
Step 2 of 4: ketol-acid reductoisomerase (NADP(+)) (EC 1.1.1.86); ketol-acid reductoisomerase [NAD(P)(+)] (EC 1.1.1.383). Genes: ilvC (SAMEA4475696_01012, A0A239VDW6)
  (2R)-2,3-dihydroxy-3-methylbutanoate + NADP(+) = (2S)-2-acetolactate + NADPH + H(+) [RHEA:22068]
  (2R,3R)-2,3-dihydroxy-3-methylpentanoate + NADP(+) = (S)-2-ethyl-2-hydroxy-3-oxobutanoate + NADPH + H(+) [RHEA:13493]
Step 4 of 4: branched-chain-amino-acid transaminase (EC 2.6.1.42). Genes: ilvE (SAMEA4475696_01014, A0A239VE94)
  L-isoleucine + 2-oxoglutarate = (S)-3-methyl-2-oxopentanoate + L-glutamate [RHEA:24801]
  L-valine + 2-oxoglutarate = 3-methyl-2-oxobutanoate + L-glutamate [RHEA:24813]
  L-leucine + 2-oxoglutarate = 4-methyl-2-oxopentanoate + L-glutamate [RHEA:18321]
